L-methionine biosynthesis via de novo pathway in Maridesulfovibrio ferrireducens

Class: Amino-acid biosynthesis. Proteins placed by automatic annotation (unreviewed entries).

Sub-pathway: L-homoserine from L-aspartate
Step 1 of 3: aspartate kinase (EC 2.7.2.4). Genes: SAMN05660337_2459 (A0A1G9I5P8)
  L-aspartate + ATP = 4-phospho-L-aspartate + ADP [RHEA:23776]
Step 2 of 3: aspartate-semialdehyde dehydrogenase (EC 1.2.1.11). Genes: asd (SAMN05660337_1016, A0A1G9E9Z5)
  L-aspartate 4-semialdehyde + phosphate + NADP(+) = 4-phospho-L-aspartate + NADPH + H(+) [RHEA:24284]
Step 3 of 3: homoserine dehydrogenase (EC 1.1.1.3). Genes: SAMN05660337_2169 (A0A1G9HHI9)
  L-homoserine + NADP(+) = L-aspartate 4-semialdehyde + NADPH + H(+) [RHEA:15761]

Sub-pathway: L-methionine from L-homocysteine (MetH route)
Step 1 of 1: methionine synthase (EC 2.1.1.13). Genes: SAMN05660337_0698 (A0A1G9CJG2)
  (6S)-5-methyl-5,6,7,8-tetrahydrofolate + L-homocysteine = (6S)-5,6,7,8-tetrahydrofolate + L-methionine [RHEA:11172]
